L-threonine biosynthesis in Phytophthora infestans T30-4

Class: Amino-acid biosynthesis. Proteins placed by automatic annotation (unreviewed entries).

Sub-pathway: L-threonine from L-aspartate
Step 1 of 5: aspartate kinase (EC 2.7.2.4). Genes: PITG_12514 (D0NKQ0), PITG_13924 (D0NN44)
  L-aspartate + ATP = 4-phospho-L-aspartate + ADP [RHEA:23776]
Step 2 of 5: aspartate-semialdehyde dehydrogenase (EC 1.2.1.11). Genes: PITG_02854 (D0MXD8)
  L-aspartate 4-semialdehyde + phosphate + NADP(+) = 4-phospho-L-aspartate + NADPH + H(+) [RHEA:24284]
Step 3 of 5: homoserine dehydrogenase (EC 1.1.1.3). Genes: PITG_02182 (D0MVP3), PITG_11615 (D0NI60)
  L-homoserine + NADP(+) = L-aspartate 4-semialdehyde + NADPH + H(+) [RHEA:15761]
Step 4 of 5: homoserine kinase (EC 2.7.1.39). Genes: PITG_02198 (D0MVQ7)
  L-homoserine + ATP = O-phospho-L-homoserine + ADP + H(+) [RHEA:13985]

Not placed at a step:
Other members. Genes: PITG_13429 (D0NLZ2)
